L-methionine biosynthesis via salvage pathway in Desulfobulbus propionicus DSM 2032

Class: Amino-acid biosynthesis. Proteins placed by automatic annotation (unreviewed entries).

Sub-pathway: L-methionine from S-methyl-5-thio-alpha-D-ribose 1-phosphate
Step 1 of 6: S-methyl-5-thioribose-1-phosphate isomerase (EC 5.3.1.23). Genes: mtnA (Despr_2492, A0A7U3YNH8)
  5-(methylsulfanyl)-alpha-D-ribose 1-phosphate = 5-(methylsulfanyl)-D-ribulose 1-phosphate [RHEA:19989]
